# Secondary bile acid biosynthesis - Brucella microti
KEGG pathway bmr00121
Organism: Brucella microti (Prokaryotes > Bacteria > Alphaproteobacteria > Brucella)
Projected from a reference pathway through KEGG orthologs, so not all of it need apply to this organism.
Class: Metabolism > Lipid metabolism

[Genes]
* BMI_I1480: choloylglycine hydrolase family protein [K01442; EC 3.5.1.24]
* BMI_I1635: 7-alpha-hydroxysteroid dehydrogenase [K00076; EC 1.1.1.159]
* BMI_I1636: 7-alpha-hydroxysteroid dehydrogenase, putative [K00076; EC 1.1.1.159]
